GMP biosynthesis in Candidatus Naiadarchaeum limnaeum

Class: Purine metabolism. Proteins placed by automatic annotation (unreviewed entries).

Sub-pathway: GMP from XMP (L-Gln route)
Step 1 of 1: GMP synthase (glutamine-hydrolyzing) (EC 6.3.5.2). Genes: guaA (H1016_05385, A0A832XIL9)
  XMP + L-glutamine + ATP + H2O = GMP + L-glutamate + AMP + diphosphate + 2 H(+) [RHEA:11680]
